# Protein biosynthesis > ribosome biogenesis > small ribosomal subunit (SSU) > SSU processome > pre-40S ribosomal subunit nuclear assembly > UtpB module > assembly factor (UTP12)

Organism: Phyllostachys edulis
Source: MapMan bin assignment (PLAZA 5.0)

Genes assigned to this bin (1):
- PH02Gene11000

Identifier: 17.1.3.2.1.3.3
Parent bin: Protein biosynthesis > ribosome biogenesis > small ribosomal subunit (SSU) > SSU processome > pre-40S ribosomal subunit nuclear assembly > UtpB module
